Fatty acid beta-oxidation in Cupriavidus pauculus

Class: Lipid metabolism. Proteins placed by automatic annotation (unreviewed entries).

Member: 3-hydroxyacyl-CoA dehydrogenase (EC 1.1.1.35). Genes: CYJ10_29820 (A0A2N5C494), CYJ10_21395 (A0A2N5C8C6), CYJ10_03045 (A0A2N5CJC6), EHF44_03460 (A0A3G8GWC2), EHF44_14795 (A0A3G8H252), FOB72_05245 (A0A5P2H297), FOB72_12560 (A0A5P2H5L7), FOB72_31090 (A0A5P2HGR1)
  a (3S)-3-hydroxyacyl-CoA + NAD(+) = a 3-oxoacyl-CoA + NADH + H(+) [RHEA:22432]
